Organism: Zea mays Ki11
Source: MaizeGDB_E2P2_Ki11 E2P2 pathway table (computationally predicted pathway/genome database)

Steps:
1. H2O + L-arginine => urea + L-ornithine (EC 3.5.3.1)
   enzyme: arginase, encoded by Zm00030ab422950
2. L-ornithine + 2-oxoglutarate => L-glutamate + L-glutamate 5-semialdehyde (EC 2.6.1.13)
   enzyme: ornithine aminotransferase, encoded by Zm00030ab050820
3. L-glutamate 5-semialdehyde <=> H+ + H2O + (S)-1-pyrroline-5-carboxylate (spontaneous)
4. (S)-1-pyrroline-5-carboxylate + NAD(P)H + 2 H+ => L-proline + NAD(P)+ (EC 1.5.1.2)
   enzyme: pyrroline-5-carboxylate reductase, encoded by Zm00030ab141230, Zm00030ab263030

Genes (4): Zm00030ab422950, Zm00030ab050820, Zm00030ab141230, Zm00030ab263030

The pathway described above is: L-arginine degradation VI (arginase 2 pathway)

Identifier: ARG-PRO-PWY
Pathway class: L-arginine Degradation
Linked pathways: L-proline -> L-proline degradation
Evidence in the reference record: computational

Summary (from the reference record of this pathway):
In AraCyc: The existence of this pathway in Arabidopsis is supported by literature evidence. Arabidopsis enzymes were found for each step of this pathway, suggesting its existence in this organism. However the pathway as it is presented remains to be confirmed. The computational assignment of enzymes and genes to the pathway remains to be validated. In the meantime, more information on curated enzymes from other species can be obtained by clicking on the pathway unification link to MetaCyc (see below).
